Tyrosine metabolism - Winkia neuii subsp. anitrata
KEGG pathway wne00350
Organism: Winkia neuii subsp. anitrata (Prokaryotes > Bacteria > Actinomycetota > Winkia)
Derived from the reference map by orthology, which does not show that the pathway is active here.
Only part of this genome's gene assignments is listed here.
Class: Metabolism > Amino acid metabolism

## Reactions
* L-Tyrosine <=> 3-(4-Hydroxyphenyl)pyruvate. L-Tyrosine + 2-Oxoglutarate <=> 3-(4-Hydroxyphenyl)pyruvate + L-Glutamate (R00734, EC 2.6.1.1, 2.6.1.9). Catalysed by aspartate aminotransferase: PIG85_08220; histidinol-phosphate aminotransferase: hisC (PIG85_04720).
* Succinate semialdehyde => Succinate. Succinate semialdehyde + NAD+ + H2O <=> Succinate + NADH + H+ (R00713, EC 1.2.1.16). Catalysed by succinate-semialdehyde dehydrogenase / glutarate-semialdehyde dehydrogenase: PIG85_04940, PIG85_07390.
* Succinate semialdehyde => Succinate. Succinate semialdehyde + NADP+ + H2O <=> Succinate + NADPH + H+ (R00714, EC 1.2.1.16, 1.2.1.79). Catalysed by succinate-semialdehyde dehydrogenase / glutarate-semialdehyde dehydrogenase: PIG85_04940, PIG85_07390.
